Cysteine Metabolism in Roseicitreum antarcticum CGMCC 1 8894
Subsystem of EMBL GEMs Roseicitreum antarcticum CGMCC 1 8894, a genome-scale metabolic model of Roseicitreum antarcticum CGMCC 1 8894. It holds 9 reactions and 19 genes.
The model file names no subsystems; reactions are grouped by the subsystem or pathway that their identifiers have in BiGG, VMH, KEGG or MetaCyc, so a group may be only a fragment of its pathway.

- Cys-Gly + H2O => L-Cysteine + Glycine in the cytosol. Alanyl aminopeptidase (cys-gly) (EC 3.4.13.18), encoded by WP_092885961.1 or WP_092887085.1.
- ATP + GTP + H2O + Sulfate => Adenosine 5'-phosphosulfate + GDP + Phosphate + Diphosphate in the cytosol. Sulfate adenyltransferase (EC 2.7.7.4), encoded by WP_092885009.1 or (WP_092889735.1 and WP_092889907.1).
- Adenosine 5'-phosphosulfate + ATP => ADP + H+ + 3'-Phosphoadenylyl sulfate in the cytosol. Adenylyl-sulfate kinase (EC 2.7.1.25), encoded by WP_092884522.1.
- 3'-Phosphoadenylyl sulfate + Reduced thioredoxin => 2 H+ + Adenosine 3',5'-bisphosphate + Sulfite + Oxidized thioredoxin in the cytosol. Phosphoadenylyl-sulfate reductase (thioredoxin) (EC 1.8.4.8), encoded by WP_092884414.1 or WP_092885269.1 or WP_092887220.1.
- H2O + Adenosine 3',5'-bisphosphate => AMP + Phosphate in the cytosol. 3',5'-bisphosphate nucleotidase (EC 3.1.3.7), encoded by WP_092884633.1 or WP_092886557.1 or WP_092887421.1.
- Glutaredoxin (reduced) + 3'-Phosphoadenylyl sulfate => Glutaredoxin (oxidized) + 2 H+ + Adenosine 3',5'-bisphosphate + Sulfite in the cytosol. Phosphoadenylyl-sulfate reductase (glutaredoxin) (EC 1.8.4.8), encoded by WP_092889571.1 or WP_092890031.1.
- Acetyl-CoA + L-Serine <=> O-Acetyl-L-serine + CoA in the cytosol. Serine O-acetyltransferase (EC 2.3.1.30), encoded by WP_092885122.1 or WP_092885787.1.
- O-Acetyl-L-serine + Hydrogen sulfide => Acetate + L-Cysteine + H+ in the cytosol. Cysteine synthase (EC 2.5.1.65), encoded by WP_092890229.1 or WP_092891352.1.
- O-Acetyl-L-serine + Thiosulfate => Acetate + S-Sulfo-L-cysteine in the cytosol. O-acetyl-L-serine sulfhydrylase (EC 2.5.1.47), encoded by WP_092889684.1.